Cysteine biosynthesis in Methanobrevibacter ruminantium M1

Genome GCF_000024185.1 (Euryarchaeota); 2 of 8 orthologous groups present.

- CysE, Serine acetyltransferase (COG1045; EC 2.3.1.30): MRU_RS07880 (WP_012956372.1, 246 aa)
  L-serine + acetyl-CoA = O-acetyl-L-serine + CoA
- CysK, Cysteine synthase (COG0031; EC 2.5.1.47): MRU_RS07885 (WP_012956373.1, 318 aa), MRU_RS10535 (WP_012956894.1, 319 aa)
  O-acetyl-L-serine + hydrogen sulfide = L-cysteine + acetate
Not found in this genome: CysN (COG2895), MET3 (COG2046), CysC (COG0529), CysH (COG0175), CysJ (COG0369), CysI (COG0155)
